MapMan bin: RNA biosynthesis > RNA polymerase II-dependent transcription > transcription co-activation > TFIId complex > TATA-box-binding component
Species: Oryza sativa Kitaake
Database: MapMan bin assignment (PLAZA 5.0)
Identifier: 15.3.4.2.1
Parent bin: RNA biosynthesis > RNA polymerase II-dependent transcription > transcription co-activation > TFIId complex

Genes assigned to this bin (3):
- OsKitaake03g277400
- OsKitaake10g107300
- OsKitaake12g189100
